# Hormone signaling - Tripterygium wilfordii (thunder duke vine)
KEGG pathway twl04081
Organism: Tripterygium wilfordii (thunder duke vine) (Eukaryotes > Plants > Eudicots > Bittersweet family)
Genes are placed on KEGG's reference pathway by orthology. The organism may not use every step.
Class: Environmental Information Processing > Signaling molecules and interaction

Genes:
  119991795: guanine nucleotide-binding protein subunit beta-like isoform X1 [K04536]
  119992217: solute carrier family 40 member 2-like isoform X1 [K14685]
  120013655: solute carrier family 40 member 2-like [K14685]
